Polypeptide chain elongation in Allochromatium palmeri

Class: Protein biosynthesis. Proteins placed by automatic annotation (unreviewed entries).

Other members. Genes: efp (GJ668_08995, A0A6N8EAQ4)
